# Araha.59191s0002 targets

Organism: Arabidopsis halleri
Source: PlantRegMap
Method: promoter motif matches that lie in conserved elements or pass the FunTFBS conservation filter

Targets with a functional binding site (FunTFBS) (129):
Araha.0028s0007, Araha.0281s0007, Araha.0351s0002, Araha.0539s0001, Araha.0620s0001, Araha.0887s0006, Araha.10017s0007, Araha.10277s0003, Araha.10283s0003, Araha.10294s0030, Araha.10304s0003, Araha.10415s0003, Araha.10415s0019, Araha.10973s0014, Araha.11050s0004, Araha.11325s0002, Araha.11471s0001, Araha.1149s0001, Araha.11551s0007, Araha.12210s0017, Araha.12215s0002, Araha.12215s0007, Araha.12285s0005, Araha.12376s0003, Araha.12420s0001,
Araha.12544s0007, Araha.12648s0003, Araha.12648s0004, Araha.1272s0006, Araha.1283s0001, Araha.13048s0010, Araha.13412s0002, Araha.13521s0002, Araha.1353s0003, Araha.1353s0004, Araha.13863s0005, Araha.14221s0003, Araha.1482s0005, Araha.15352s0006, Araha.15705s0004, Araha.15705s0005, Araha.1578s0018, Araha.1578s0021, Araha.15811s0003, Araha.15811s0008, Araha.16849s0004, Araha.17452s0002, Araha.17586s0003, Araha.17825s0002, Araha.17969s0003,
Araha.18158s0005, Araha.1876s0002, Araha.18811s0001, Araha.18811s0002, Araha.19457s0003, Araha.19811s0001, Araha.20031s0001, Araha.20800s0007, Araha.2124s0006, Araha.2133s0006, Araha.2152s0004, Araha.23435s0002, Araha.23780s0002, Araha.2459s0008, Araha.2490s0023, Araha.2521s0009, Araha.25593s0003, Araha.26207s0002, Araha.26347s0003, Araha.2668s0006, Araha.26713s0001, Araha.26713s0002, Araha.26927s0003, Araha.2722s0003, Araha.2722s0004,
Araha.2722s0012, Araha.2771s0005, Araha.28036s0002, Araha.29284s0005, Araha.29413s0009, Araha.29465s0002, Araha.2989s0002, Araha.30022s0005, Araha.30214s0004, Araha.3093s0010, Araha.31158s0004, Araha.31673s0010, Araha.3199s0005, Araha.3287s0021, Araha.33356s0002, Araha.33356s0003, Araha.3365s0024, Araha.35247s0001, Araha.3539s0012, Araha.3706s0001, Araha.3845s0008, Araha.4056s0024, Araha.4235s0013, Araha.4235s0014, Araha.47708s0006,
Araha.49879s0006, Araha.4996s0014, Araha.5004s0009, Araha.5131s0007, Araha.5534s0012, Araha.5658s0007, Araha.5839s0002, Araha.5892s0002, Araha.6003s0001, Araha.6174s0009, Araha.6196s0003, Araha.6236s0008, Araha.65387s0005, Araha.67126s0002, Araha.7024s0005, Araha.7176s0001, Araha.7283s0004, Araha.7451s0004, Araha.7771s0001, Araha.8092s0021, Araha.8266s0004, Araha.8413s0005, Araha.8674s0016, Araha.8674s0017, Araha.8887s0002,
Araha.9206s0001, Araha.9617s0006, Araha.9637s0001, Araha.9878s0006

Targets with a motif in a conserved element (127):
Araha.16261s0007 Araha.6074s0002 Araha.6937s0003 Araha.18229s0003 Araha.18331s0002 Araha.17797s0004 Araha.42039s0004 Araha.7575s0003 Araha.25062s0002 Araha.18004s0009 Araha.2632s0001 Araha.7109s0006 Araha.11074s0004 Araha.43105s0001 Araha.18229s0002 Araha.12053s0002 Araha.0439s0006 Araha.3974s0001 Araha.20713s0002 Araha.10868s0003 Araha.2716s0007 Araha.3205s0003 Araha.46068s0001 Araha.2117s0005 Araha.12146s0003
Araha.8534s0004 Araha.3034s0030 Araha.7513s0014 Araha.0183s0004 Araha.42531s0004 Araha.37983s0004 Araha.0279s0001 Araha.8092s0028 Araha.11532s0001 Araha.0009s0005 Araha.31929s0002 Araha.5942s0006 Araha.4300s0012 Araha.16433s0001 Araha.11756s0205 Araha.20713s0001 Araha.0028s0008 Araha.5020s0007 Araha.0439s0004 Araha.7400s0002 Araha.6366s0010 Araha.42531s0005 Araha.9271s0006 Araha.7109s0016 Araha.2660s0003
Araha.5199s0001 Araha.5647s0002 Araha.2687s0008 Araha.14813s0013 Araha.4757s0002 Araha.17406s0005 Araha.19031s0001 Araha.12397s0020 Araha.4945s0001 Araha.14171s0001 Araha.9027s0002 Araha.0368s0009 Araha.38372s0007 Araha.1084s0035 Araha.11952s0004 Araha.0602s0027 Araha.20024s0003 Araha.11359s0003 Araha.3093s0001 Araha.4378s0002 Araha.2133s0013 Araha.11285s0002 Araha.5787s0002 Araha.12520s0007 Araha.8674s0003
Araha.19066s0004 Araha.0222s0002 Araha.2878s0020 Araha.7068s0002 Araha.17789s0001 Araha.8175s0020 Araha.6310s0005 Araha.0425s0010 Araha.57632s0001 Araha.49666s0001 Araha.9836s0007 Araha.12520s0010 Araha.0783s0003 Araha.5787s0003 Araha.20436s0006 Araha.12146s0002 Araha.2977s0010 Araha.7154s0005 Araha.1420s0015 Araha.2722s0011 Araha.12798s0009 Araha.7406s0022 Araha.6937s0001 Araha.25137s0002 Araha.10017s0006
Araha.2296s0004 Araha.9836s0008 Araha.6310s0010 Araha.2050s0002 Araha.1298s0017 Araha.7168s0001 Araha.29531s0007 Araha.3105s0018 Araha.10007s0008 Araha.5856s0007 Araha.9112s0001 Araha.42325s0001 Araha.27301s0001 Araha.13924s0006 Araha.15447s0012 Araha.3093s0006 Araha.3975s0017 Araha.5686s0004 Araha.27603s0005 Araha.3248s0006 Araha.2210s0024 Araha.2152s0035 Araha.7517s0014 Araha.10723s0003 Araha.1403s0003
Araha.26867s0002 Araha.4285s0013
